Carbohydrate-active enzymes of one genome, by CAZy family (locus or protein name [GenBank protein]).
Glycoside Hydrolases (GH) in 14 proteins; GlycosylTransferases (GT) in 39 proteins; Carbohydrate Esterases (CE) in 3 proteins; Carbohydrate-Binding Modules (CBM) in 7 proteins

GH2 (1): ACQP3X_04915 [XTL52484.1]
GH3 (1): ACQP3X_05740 (NagZ) [XTL50659.1]
GH20 (1): ACQP3X_05640 [XTL50641.1]
GH23 (4): ACQP3X_03320 [XTL52188.1]; ACQP3X_07060 (MltF) [XTL50897.1]; ACQP3X_05150 [XTL50546.1]; ACQP3X_08305 (MltC) [XTL51120.1]
GH32 (1): ACQP3X_10750 [XTL51551.1]
GH77 (1): ACQP3X_06360 (MalQ) [XTL50773.1]
GH102 (1): ACQP3X_04025 (MltA) [XTL52318.1]
GH103 (1): ACQP3X_03120 [XTL52151.1]
GT2 (10): ACQP3X_05310 [XTL50577.1]; ACQP3X_07915 [XTL51049.1]; ACQP3X_09145 [XTL51276.1]; ACQP3X_10210 (PgaC) [XTL51452.1]; ACQP3X_00265 [XTL51614.1]; ACQP3X_07635 [XTL51000.1]; ACQP3X_05315 [XTL50578.1]; ACQP3X_07615 [XTL50996.1]; ACQP3X_02210 [XTL51982.1]; ACQP3X_07625 [XTL50998.1]
GT4 (1): ACQP3X_08875 [XTL51225.1]
GT5 (1): ACQP3X_01855 (GlgA) [XTL51913.1]
GT9 (5): ACQP3X_04840 [XTL52470.1]; ACQP3X_07325 (RfaC) [XTL50940.1]; ACQP3X_02220 [XTL51984.1]; ACQP3X_00970 [XTL51748.1]; ACQP3X_07330 (WaaF) [XTL50941.1]
GT19 (1): ACQP3X_00035 (LpxB) [XTL51569.1]
GT25 (2): ACQP3X_04845 [XTL52471.1]; ACQP3X_05325 [XTL50580.1]
GT26 (1): ACQP3X_09330 (WecG) [XTL51307.1]
GT28 (1): ACQP3X_00090 (MurG) [XTL51580.1]
GT30 (1): ACQP3X_05840 (WaaA) [XTL50678.1]
GT32 (1): ACQP3X_09910 [XTL51398.1]
GT35 (2): ACQP3X_06320 (GlgP) [XTL50765.1]; ACQP3X_01860 [XTL51914.1]
GT41 (1): ACQP3X_08870 [XTL51224.1]
GT51 (3): ACQP3X_02505 (MtgA) [XTL52040.1]; ACQP3X_07825 (MrcB) [XTL51035.1]; ACQP3X_01015 [XTL51757.1]
GT56 (1): ACQP3X_09320 [XTL51305.1]
GT107+GT107 (1): ACQP3X_08550 [XTL51167.1]
GT111 (1): ACQP3X_07610 [XTL50995.1]
GT119 (2): ACQP3X_09055 (RodA) [XTL51258.1]; ACQP3X_00085 (FtsW) [XTL51579.1]
GT120 (1): ACQP3X_09325 (WzyE) [XTL51306.1]
GT121 (1): ACQP3X_05835 [XTL50677.1]
GT129 (1): ACQP3X_05320 [XTL50579.1]
GTnc (1): ACQP3X_04850 [XTL52472.1]
CE4+GH153 (1): ACQP3X_10205 (PgaB) [XTL51451.1]
CE9 (1): ACQP3X_08170 (NagA) [XTL51100.1]
CE11 (1): ACQP3X_00120 (LpxC) [XTL51586.1]
CBM13 (1): ACQP3X_10330 [XTL51475.1]
CBM48+GH13 (2): ACQP3X_01840 (GlgB) [XTL51910.1]; ACQP3X_01845 (GlgX) [XTL51911.1]
CBM50 (4): ACQP3X_10250 (NlpD) [XTL51460.1]; ACQP3X_10240 [XTL51458.1]; ACQP3X_05860 [XTL50682.1]; ACQP3X_09595 (LysM) [XTL51345.1]

Together, these records describe Actinobacillus pleuropneumoniae 14-054.